ABC transporters - Marinomonas rhizomae
KEGG pathway mrhi02010
Organism: Marinomonas rhizomae (Prokaryotes > Bacteria > other Gammaproteobacteria > Marinomonas)
Derived from the reference map by orthology, which does not show that the pathway is active here.
Only part of this genome's gene assignments is listed here.
Class: Environmental Information Processing > Membrane transport

Interactions and regulation (reference wiring, genes placed by orthology):
Sulfate/Thiosulfate is linked to the complex of cysW + cysT + cysP (relation type not given).
Orthophosphate is linked to the complex of KDW99_20095 [pstB] + pstA + KDW99_20110 [pstS] (relation type not given).
Nitrate/Nitrite/Cyanate is linked to KDW99_07240 [nrtA] (relation type not given).
Orthophosphoric monoester is linked to the complex of phnC + phnE + phnD (relation type not given).
Spermidine/Putrescine is linked to KDW99_19575 [potD] (relation type not given).
Thiamine is linked to thiP (relation type not given).
Fe3+ is linked to the complex of KDW99_00535 [afuB]/KDW99_13150 [afuB]/KDW99_15180 [afuB] + KDW99_00530 [afuA] (relation type not given).
Molybdate is linked to the complex of modF + modC + modB + modA (relation type not given).
L-Amino acid is linked to KDW99_20000 [aapM] (relation type not given).
Lipoprotein is linked to KDW99_09745 [lolC_E_F] (relation type not given).
Lipopolysaccharide is linked to the complex of lptB + lptG + lptF (relation type not given).
Heme is linked to the complex of ccmA + ccmB + KDW99_15430 [ccmC] (relation type not given).
Maltose/Maltodextrin is linked to ugpC (relation type not given).
Betaine/Choline/L-Proline is linked to the complex of KDW99_04985 [proW] + proX group (proX, choX, KDW99_04990 [proX], KDW99_17735 [proX]) (relation type not given).
Galactose oligosaccharide/Cyclomaltodextrin/Maltodextrin is linked to ugpC (relation type not given).
L-Lysine/L-Arginine/L-Ornithine is linked to the complex of KDW99_04845 [putative lysine/arginine/ornithine/histidine/octopine transport system ATP-binding protein] + KDW99_04860 [putative lysine/arginine/ornithine/histidine/octopine transport system permease protein] (relation type not given).
L-Valine/L-Leucine/L-Isoleucine is linked to livM (relation type not given).
Melibiose/Raffinose/Isomaltotriose is linked to KDW99_12930 [msmG] (relation type not given).
Lactose/L-Arabinose is linked to ugpC (relation type not given).
Mannitol/D-Sorbitol is linked to ugpC (relation type not given).
Urea is linked to the complex of urtE + urtD + urtC + urtB + urtA (relation type not given).
Sucrose/Maltose/alpha,alpha-Trehalose is linked to ugpC (relation type not given).
Oligopeptide is linked to the complex of oppF + oppC + oppB (relation type not given).
Dipeptide/Heme/5-Aminolevulinate is linked to the complex of dppD + dppC + KDW99_00500 [dppA] (relation type not given).
alpha,alpha-Trehalose/Maltose is linked to ugpC (relation type not given).
Fe(III)dicitrate is linked to the complex of fecE + fecD (relation type not given).
Phospholipid is linked to the complex of mlaE + mlaD (relation type not given).
Coelichelin/Fe-enterobactin is linked to the complex of fepB + KDW99_03550 [fepC]/KDW99_11150 [fepC] + KDW99_12995 [fepG] (relation type not given).
Fe(III)hydroxamate is linked to fhuB (relation type not given).
D-Glucose/D-Mannose is linked to KDW99_04090 [gtsB] (relation type not given).
Adenosine/Inosine/Uridine is linked to KDW99_02750 [nupC] (relation type not given).
Zinc cation is linked to the complex of znuC + znuB + znuA (relation type not given).
D-Xylose is linked to xylF (relation type not given).
D-Galactofuranose is linked to KDW99_15970 [ytfQ] (relation type not given).
D-Rhamnose is linked to the complex of KDW99_17155 [rhaT] + KDW99_17150 [rhaP] + rhaS (relation type not given).
sn-Glycerol 3-phosphate is linked to the complex of KDW99_02630 [ugpC] + ugpE + ugpA + ugpB (relation type not given).
Glycerol is linked to KDW99_01805 [glpS] (relation type not given).

Genes:
livM (KDW99_17535): branched-chain amino acid transport system permease protein [K01998]
KDW99_04985: proline/glycine betaine ABC transporter permease [K02001]
KDW99_04990: ABC transporter substrate-binding protein [K02002]
proX (KDW99_08685): glycine betaine/L-proline ABC transporter substrate-binding protein ProX [K02002]
choX (KDW99_09695): choline ABC transporter substrate-binding protein [K02002]
KDW99_17735: hypothetical protein [K02002]
KDW99_00535: iron ABC transporter permease [K02011]
KDW99_13150: iron ABC transporter permease [K02011]
KDW99_15180: putative 2-aminoethylphosphonate ABC transporter permease subunit [K02011]
KDW99_00530: ABC transporter substrate-binding protein [K02012]
modC (KDW99_16720): molybdate transport system ATP-binding protein [K02017; EC 7.3.2.5]
modB (KDW99_16715): molybdate transport system permease protein [K02018]
modA (KDW99_16710): molybdate transport system substrate-binding protein [K02020]
KDW99_20095: phosphate ABC transporter ATP-binding protein [K02036; EC 7.3.2.1]
pstA (KDW99_20100): phosphate transport system permease protein [K02038]
KDW99_20110: phosphate ABC transporter substrate-binding protein PstS family protein [K02040]
phnC (KDW99_16610): phosphonate transport system ATP-binding protein [K02041; EC 7.3.2.2]
phnC (KDW99_19880): phosphonate transport system ATP-binding protein [K02041; EC 7.3.2.2]
phnE (KDW99_16615): phosphonate transport system permease protein [K02042]
phnE (KDW99_16620): phosphonate transport system permease protein [K02042]
phnE (KDW99_19885): phosphonate transport system permease protein [K02042]
phnE (KDW99_19890): phosphonate transport system permease protein [K02042]
phnD (KDW99_16605): phosphonate transport system substrate-binding protein [K02044]
phnD (KDW99_19875): phosphonate transport system substrate-binding protein [K02044]
cysT (KDW99_02805): sulfate/thiosulfate transport system permease protein [K02046]
cysW (KDW99_02800): sulfate/thiosulfate transport system permease protein [K02047]
cysP (KDW99_02810): sulfate/thiosulfate transport system substrate-binding protein [K02048]
thiP (KDW99_15720): thiamine transport system permease protein [K02063]
mlaE (KDW99_09210): phospholipid/cholesterol/gamma-HCH transport system permease protein [K02066]
mlaD (KDW99_09215): phospholipid/cholesterol/gamma-HCH transport system substrate-binding protein [K02067]
ccmA (KDW99_15440): heme exporter protein A [K02193; EC 7.6.2.5]
ccmB (KDW99_15435): heme exporter protein B [K02194]
KDW99_15430: heme ABC transporter permease [K02195]
ccmD (KDW99_15425): heme exporter protein D [K02196]
modF (KDW99_17385): molybdate transport system ATP-binding protein [K05776]
ugpB (KDW99_02615): sn-glycerol 3-phosphate transport system substrate-binding protein [K05813]
ugpA (KDW99_02620): sn-glycerol 3-phosphate transport system permease protein [K05814]
ugpE (KDW99_02625): sn-glycerol 3-phosphate transport system permease protein [K05815]
KDW99_02630: sn-glycerol-3-phosphate import ATP-binding protein UgpC [K05816; EC 7.6.2.10]
KDW99_12355: cyclic peptide export ABC transporter [K06159]
lptB (KDW99_09185): lipopolysaccharide export system ATP-binding protein [K06861; EC 7.5.2.5]
lptF (KDW99_18185): lipopolysaccharide export system permease protein [K07091]
KDW99_09745: lipoprotein-releasing ABC transporter permease subunit [K09808]
ftsX (KDW99_19670): cell division transport system permease protein [K09811]
ftsE (KDW99_19675): cell division transport system ATP-binding protein [K09812]
znuA (KDW99_04895): zinc transport system substrate-binding protein [K09815]
znuB (KDW99_01210): zinc transport system permease protein [K09816]
znuC (KDW99_01205): zinc transport system ATP-binding protein [K09817; EC 7.2.2.20]
KDW99_20000: amino acid ABC transporter permease [K09971]
ugpC (KDW99_02290): multiple sugar transport system ATP-binding protein [K10111; EC 7.5.2.-]
ugpC (KDW99_04460): multiple sugar transport system ATP-binding protein [K10111; EC 7.5.2.-]
ugpC (KDW99_12935): multiple sugar transport system ATP-binding protein [K10111; EC 7.5.2.-]
KDW99_12930: carbohydrate ABC transporter permease [K10119]
ugpC (KDW99_11410): lactose/L-arabinose transport system ATP-binding protein [K10191]
ugpC (KDW99_19750): alpha-glucoside transport system ATP-binding protein [K10235]
xylF (KDW99_08210): D-xylose transport system substrate-binding protein [K10543]
rhaS (KDW99_17160): rhamnose transport system substrate-binding protein [K10559]
KDW99_17150: ABC transporter permease [K10560]
KDW99_17155: sugar ABC transporter ATP-binding protein [K10562; EC 7.5.2.-]
oppF (KDW99_20065): oligopeptide transport system ATP-binding protein [K10823]
KDW99_19575: extracellular solute-binding protein [K11069]
msbA (KDW99_15735): ATP-binding cassette, subfamily B, bacterial MsbA [K11085; EC 7.5.2.6]
lptG (KDW99_18190): lipopolysaccharide export system permease protein [K11720]
urtA (KDW99_16845): urea transport system substrate-binding protein [K11959]
urtB (KDW99_16840): urea transport system permease protein [K11960]
urtC (KDW99_16835): urea transport system permease protein [K11961]
urtD (KDW99_16830): urea transport system ATP-binding protein [K11962]
urtE (KDW99_16825): urea transport system ATP-binding protein [K11963]
KDW99_00500: ABC transporter substrate-binding protein [K12368]
dppC (KDW99_00490): dipeptide transport system permease protein [K12370]
dppD (KDW99_00485): dipeptide transport system ATP-binding protein [K12371]
KDW99_12345: ABC transporter permease subunit [K13894]
KDW99_07240: ABC transporter substrate-binding protein [K15576]
oppB (KDW99_20050): oligopeptide transport system permease protein [K15581]
oppC (KDW99_20055): oligopeptide transport system permease protein [K15582]
cydD (KDW99_06575): ATP-binding cassette, subfamily C, bacterial CydD [K16013]
KDW99_04090: sugar ABC transporter permease [K17316]
KDW99_01805: ABC transporter ATP-binding protein [K17324]
KDW99_04860: ABC transporter permease [K23057]
KDW99_04845: ATP-binding cassette domain-containing protein [K23058; EC 7.4.2.1]
fecD (KDW99_02965): ferric citrate transport system permease protein [K23182]
fecE (KDW99_02960): ferric citrate transport system ATP-binding protein [K23184; EC 7.2.2.18]
fepB (KDW99_12985): ferric enterobactin transport system substrate-binding protein [K23185]
KDW99_12995: iron chelate uptake ABC transporter family permease subunit [K23187]
KDW99_03550: ABC transporter ATP-binding protein [K23188; EC 7.2.2.17, 7.2.2.-]
KDW99_11150: ABC transporter ATP-binding protein [K23188; EC 7.2.2.17, 7.2.2.-]
fhuB (KDW99_16570): ferric hydroxamate transport system permease protein [K23228]
KDW99_15970: ABC transporter substrate-binding protein [K23508]
KDW99_02750: ABC transporter permease [K23536]
